Riboflavin metabolism - Prosthecochloris aestuarii
KEGG pathway paa00740
Organism: Prosthecochloris aestuarii (Prokaryotes > Bacteria > Chlorobiota > Prosthecochloris)
Genes are placed on KEGG's reference pathway by orthology. The organism may not use every step.
Class: Metabolism > Metabolism of cofactors and vitamins

Riboflavin biosynthesis, plants and bacteria, GTP => riboflavin/FMN/FAD (module M00125, partly present):
Step 1: GTP => 2,5-Diamino-6-(5-phospho-D-ribosylamino)pyrimidin-4(3H)-one. GTP + 4 H2O <=> Formate + 2,5-Diamino-6-(5-phospho-D-ribosylamino)pyrimidin-4(3H)-one + 2 Orthophosphate (R00425, EC 3.5.4.25). Catalysed by 3,4-dihydroxy 2-butanone 4-phosphate synthase / GTP cyclohydrolase II: Paes_0583.
Step 2: 2,5-Diamino-6-(5-phospho-D-ribosylamino)pyrimidin-4(3H)-one => 5-Amino-6-(5'-phosphoribosylamino)uracil. 2,5-Diamino-6-(5-phospho-D-ribosylamino)pyrimidin-4(3H)-one + H2O <=> 5-Amino-6-(5'-phosphoribosylamino)uracil + Ammonia (R03459, EC 3.5.4.26). Catalysed by diaminohydroxyphosphoribosylaminopyrimidine deaminase / 5-amino-6-(5-phosphoribosylamino)uracil reductase: Paes_0828.
Step 3: 5-Amino-6-(5'-phosphoribosylamino)uracil => 5-Amino-6-(5'-phospho-D-ribitylamino)uracil. 5-Amino-6-(5'-phospho-D-ribitylamino)uracil + NADP+ <=> 5-Amino-6-(5'-phosphoribosylamino)uracil + NADPH + H+ (R03458, EC 1.1.1.193). Catalysed by diaminohydroxyphosphoribosylaminopyrimidine deaminase / 5-amino-6-(5-phosphoribosylamino)uracil reductase: Paes_0828.
Step 4: 5-Amino-6-(5'-phospho-D-ribitylamino)uracil => 5-Amino-6-(1-D-ribitylamino)uracil. Reaction R07280. No gene is listed for this step.
Step 5: New starting compound: D-Ribulose 5-phosphate => L-3,4-Dihydroxybutan-2-one 4-phosphate. D-Ribulose 5-phosphate <=> L-3,4-Dihydroxybutan-2-one 4-phosphate + Formate (R07281, EC 4.1.99.12). Catalysed by 3,4-dihydroxy 2-butanone 4-phosphate synthase / GTP cyclohydrolase II: Paes_0583.
Step 6: 5-Amino-6-(1-D-ribitylamino)uracil + L-3,4-Dihydroxybutan-2-one 4-phosphate => 6,7-Dimethyl-8-(D-ribityl)lumazine. 5-Amino-6-(1-D-ribitylamino)uracil + L-3,4-Dihydroxybutan-2-one 4-phosphate <=> 6,7-Dimethyl-8-(D-ribityl)lumazine + 2 H2O + Orthophosphate (R04457, EC 2.5.1.78). Catalysed by 6,7-dimethyl-8-ribityllumazine synthase: Paes_0257.
Step 7: 6,7-Dimethyl-8-(D-ribityl)lumazine => Riboflavin. 2 6,7-Dimethyl-8-(D-ribityl)lumazine <=> Riboflavin + 5-Amino-6-(1-D-ribitylamino)uracil (R00066, EC 2.5.1.9). Catalysed by riboflavin synthase: Paes_0831.
Step 8: Riboflavin => FMN. ATP + Riboflavin <=> ADP + FMN (R00549, EC 2.7.1.26). Catalysed by riboflavin kinase / FMN adenylyltransferase: Paes_0370.
Step 9: FMN => FAD. ATP + FMN <=> Diphosphate + FAD (R00161, EC 2.7.7.2). Catalysed by riboflavin kinase / FMN adenylyltransferase: Paes_0370.

Further reactions:
  Reduced FMN => Dimethylbenzimidazole. Reduced FMN + Oxygen <=> Dimethylbenzimidazole + D-Erythrose 4-phosphate + H2O (R09083, EC 1.13.11.79). Catalysed by 5,6-dimethylbenzimidazole synthase: Paes_1270.
